One subsystem of EMBL GEMs Blastococcus saxobsidens DD2, a genome-scale metabolic model of Blastococcus saxobsidens DD2: 13 reactions and 19 genes.
The model file names no subsystems; reactions are grouped by the subsystem or pathway that their identifiers have in BiGG, VMH, KEGG or MetaCyc, so a group may be only a fragment of its pathway.

- L-Aspartate + ATP ⇌ 4-Phospho-L-aspartate + ADP in the cytosol. Aspartate kinase (EC 2.7.2.4), encoded by WP_014374381.1.
- L-Aspartate 4-semialdehyde + Nicotinamide adenine dinucleotide phosphate + Phosphate ⇌ 4-Phospho-L-aspartate + H+ + Nicotinamide adenine dinucleotide phosphate - reduced in the cytosol. Aspartate-semialdehyde dehydrogenase (EC 1.2.1.11), encoded by WP_014374382.1.
- L-Allo-threonine + Nicotinamide adenine dinucleotide phosphate ⇌ L-2-Amino-3-oxobutanoate + H+ + Nicotinamide adenine dinucleotide phosphate - reduced in the cytosol. L-allo-threonine dehydrogenase (EC 1.1.1.381), encoded by WP_014377327.1 or WP_014378177.1.
- L-Homoserine + Nicotinamide adenine dinucleotide phosphate ⇌ L-Aspartate 4-semialdehyde + H+ + Nicotinamide adenine dinucleotide phosphate - reduced in the cytosol. Homoserine dehydrogenase (NADPH) (EC 1.1.1.3), encoded by WP_014377641.1.
- L-Aspartate 4-semialdehyde + Pyruvate → 2,3-Dihydrodipicolinate + H+ + 2 H2O in the cytosol. Dihydrodipicolinate synthase, encoded by WP_014377315.1 or WP_014377433.1.
- 2,3-Dihydrodipicolinate + H+ + Nicotinamide adenine dinucleotide phosphate - reduced → Nicotinamide adenine dinucleotide phosphate + 2,3,4,5-Tetrahydrodipicolinate in the cytosol. Dihydrodipicolinate reductase (NADPH) (EC 1.3.1.26), encoded by WP_014377441.1.
- H2O + Succinyl-CoA + 2,3,4,5-Tetrahydrodipicolinate → Coenzyme A + N-Succinyl-2-L-amino-6-oxoheptanedioate in the cytosol. Tetrahydrodipicolinate succinylase (EC 2.3.1.117), encoded by WP_014374262.1 or WP_014374805.1.
- 2-Oxoglutarate + N-Succinyl-LL-2,6-diaminoheptanedioate ⇌ L-Glutamate + N-Succinyl-2-L-amino-6-oxoheptanedioate in the cytosol. Succinyldiaminopimelate transaminase (EC 2.6.1.17), encoded by WP_014373978.1 or WP_083877922.1.
- ATP + L-Homoserine → ADP + H+ + O-Phospho-L-homoserine in the cytosol. Homoserine kinase (EC 2.7.1.39), encoded by WP_014377639.1.
- H2O + O-Phospho-L-homoserine → Phosphate + L-Threonine in the cytosol. Threonine synthase (EC 4.2.3.1), encoded by WP_041776691.1 or WP_085972527.1.
- H2O + N-Succinyl-LL-2,6-diaminoheptanedioate → LL-2,6-Diaminoheptanedioate + Succinate in the cytosol. Succinyl-diaminopimelate desuccinylase (EC 3.5.1.18), encoded by WP_014374501.1 or WP_014374806.1.
- LL-2,6-Diaminoheptanedioate ⇌ Meso-2,6-Diaminoheptanedioate in the cytosol. Diaminopimelate epimerase (EC 5.1.1.7), encoded by WP_014377405.1.
- Meso-2,6-Diaminoheptanedioate + H+ → CO2 + L-Lysine in the cytosol. Diaminopimelate decarboxylase (EC 4.1.1.20), encoded by WP_014377642.1.

Genes: WP_014374382.1, WP_014374381.1, WP_014377327.1, WP_014378177.1, WP_014377642.1, WP_014377405.1, WP_014377441.1, WP_014377315.1, WP_014377433.1, WP_014377641.1, WP_014377639.1, WP_014374501.1, WP_014374806.1, WP_014373978.1, WP_083877922.1, WP_014374262.1, WP_014374805.1, WP_041776691.1, WP_085972527.1

Subsystem: Threonine and Lysine Metabolism